Transport, Outer Membrane in Microbacterium resistens NBRC 103078
Subsystem of EMBL GEMs Microbacterium resistens NBRC 103078, a genome-scale metabolic model of Microbacterium resistens NBRC 103078. It holds 13 reactions and 1 gene.
The model file names no subsystems; reactions are grouped by the subsystem or pathway that their identifiers have in BiGG, VMH, KEGG or MetaCyc, so a group may be only a fragment of its pathway.

1. Ketogluconate transport via diffusion  extracellular to periplasm
   2-Dehydro-D-gluconate [extracellular space] <=> 2-Dehydro-D-gluconate [periplasm]

2. Adenosine transport via diffusion (extracellular to periplasm)
   Adenosine [extracellular space] <=> Adenosine [periplasm]

3. Arsenate transporter (extracellular to periplasm)
   Arsenate [extracellular space] <=> Arsenate [periplasm]

4. Catechol transport via diffusion  extracellular to periplasm
   Catechol [extracellular space] <=> Catechol [periplasm]

5. Deoxyadenosine transport via diffusion (extracellular to periplasm)
   Deoxyadenosine [extracellular space] <=> Deoxyadenosine [periplasm]

6. Deoxycytidine transport via diffusion (extracellular to periplasm)
   Deoxycytidine [extracellular space] <=> Deoxycytidine [periplasm]

7. Fatty acid (dodecanoate) transport via facilitated irreversible diffusion (extracellular to periplasm)
   Dodecanoate (n-C12:0) [extracellular space] => Dodecanoate (n-C12:0) [periplasm]

8. 4-hydroxyphenylacetate transport via diffusion (extracellular to periplasm)
   4-Hydroxyphenylacetate [extracellular space] <=> 4-Hydroxyphenylacetate [periplasm]
   Genes: WP_084344853.1

9. Inosine transport via diffusion (extracellular to periplasm)
   Inosine [extracellular space] <=> Inosine [periplasm]

10. Octadecenoate (n-C18:1) transport via facilitated irreversible diffusion (extracellular to periplasm)
   Octadecenoate (n-C18:1) [extracellular space] => Octadecenoate (n-C18:1) [periplasm]

11. Protoheme transport irreversible out via diffusion (periplasm to extracellular)
   Protoheme [periplasm] => Protoheme [extracellular space]

12. Salmochelin S4 Fe III transport via ton system extracellular
   H+ [periplasm] + Salmochelin-S4-Fe-III [extracellular space] => H+ [cytosol] + Salmochelin-S4-Fe-III [periplasm]

13. Tetradecanoate transport via facilitated irreversible diffusion (extracellular to periplasm)
   Tetradecanoate (n-C14:0) [extracellular space] => Tetradecanoate (n-C14:0) [periplasm]